NAD(+) biosynthesis in Aeromonas simiae

Class: Cofactor biosynthesis. Proteins placed by automatic annotation (unreviewed entries).

Sub-pathway: iminoaspartate from L-aspartate (oxidase route)
Step 1 of 1: L-aspartate oxidase (EC 1.4.3.16). Genes: nadB (FE240_13555, A0A5J6WWW3)
  L-aspartate + O2 = iminosuccinate + H2O2 [RHEA:25876]

Sub-pathway: nicotinate D-ribonucleotide from nicotinate
Step 1 of 1: nicotinate phosphoribosyltransferase (EC 6.3.4.21). Genes: pncB (FE240_00070, A0A5J6WQG7)
  5-phospho-alpha-D-ribose 1-diphosphate + nicotinate + ATP + H2O = nicotinate beta-D-ribonucleotide + ADP + phosphate + diphosphate [RHEA:36163]

Sub-pathway: deamido-NAD(+) from nicotinate D-ribonucleotide
Step 1 of 1: nicotinate-nucleotide adenylyltransferase (EC 2.7.7.18). Genes: nadD (FE240_03090, A0A5J6WV92)
  nicotinate beta-D-ribonucleotide + ATP + H(+) = deamido-NAD(+) + diphosphate [RHEA:22860]

Sub-pathway: NAD(+) from deamido-NAD(+) (L-Gln route)
Step 1 of 1: NAD(+) synthase (glutamine-hydrolyzing) (EC 6.3.5.1). Genes: nadE (FE240_02225, A0A5J6WTN4)
  deamido-NAD(+) + L-glutamine + ATP + H2O = L-glutamate + AMP + diphosphate + NAD(+) + H(+) [RHEA:24384]

Sub-pathway: quinolinate from iminoaspartate
Step 1 of 1: quinolinate synthase (EC 2.5.1.72). Genes: nadA (FE240_03685, A0A5J6X2X8)
  iminosuccinate + dihydroxyacetone phosphate = quinolinate + phosphate + 2 H2O + H(+) [RHEA:25888]

Not placed at a step:
Other members. Genes: nadC (FE240_14140, A0A5J6X0M0)
